L-homocysteine biosynthesis in Enhydrobacter aerosaccus

Class: Amino-acid biosynthesis. Proteins placed by automatic annotation (unreviewed entries).

Sub-pathway: L-homocysteine from S-adenosyl-L-homocysteine
Step 1 of 1: adenosylhomocysteinase (EC 3.13.2.1). Genes: ahcY (SAMN02745126_05179, A0A1T4SVI4)
  S-adenosyl-L-homocysteine + H2O = L-homocysteine + adenosine [RHEA:21708]
